Fatty Acid Degradation in Providencia huaxiensis
Subsystem of 2027290.27 (emmamglass/ProbioticsAndWomensHealth), a genome-scale metabolic model of Providencia huaxiensis. It holds 10 reactions and 15 genes.
The model file names no subsystems; reactions are grouped by the subsystem or pathway that their identifiers have in BiGG, VMH, KEGG or MetaCyc, so a group may be only a fragment of its pathway.
Gene identifiers with a prefix, such as bul:BW21_1944, appear to be sequence matches in KEGG and can belong to other species.

1. primary_alcohol:NAD+ oxidoreductase, EC 1.1.1.1, 1.1.1.71
   1-Alcohol + NAD <=> RCHO + NADH + H+  (cytosol)
   Genes: bul:BW21_1944 or kpn:KPN_pKPN5p08231 or rpc:RPC_2974 or aff:H3L97_04685 or prq:CYG50_04745 or prq:CYG50_01510

2. Butanoyl-CoA:oxygen 2-oxidoreductase, EC 1.3.3.6, 1.3.8.1, 1.3.99.-
   FAD + Butyryl-CoA <=> Crotonyl-CoA + FADH2  (cytosol)
   Genes: prq:CYG50_11015 or chy:CHY_1350 or fnu:FN1424 or amon:H9L24_03080

3. Probable Enoyl-Coa Hydratase/Isomerase, EC 4.2.1.-, 4.2.1.17, 4.2.1.55
   H2O + Crotonyl-CoA <=> (S)-3-Hydroxybutyryl-CoA  (cytosol)
   Genes: prq:CYG50_15055 or dex:HWD60_13890 or prq:CYG50_02435 or prq:CYG50_13155

4. (S)-3-Hydroxybutanoyl-CoA 3-epimerase, EC 5.1.2.3
   (S)-3-Hydroxybutyryl-CoA <=> (R)-3-Hydroxybutanoyl-CoA  (cytosol)
   Genes: prq:CYG50_02435 or prq:CYG50_13155

5. Long-Chain-3-Hydroxyacyl-Coa Dehydrogenase, EC 1.1.1.211, 1.1.1.35
   NAD + (S)-3-Hydroxybutyryl-CoA <=> NADH + H+ + Acetoacetyl-CoA  (cytosol)
   Genes: prq:CYG50_02435 or prq:CYG50_13155

6. Acetyl-Coa C-Acyltransferase, Putative / 3-Ketoacyl-Coa Thiolase, Putative, EC 2.3.1.9
   2 Acetyl-CoA <=> Acetoacetyl-CoA + CoA  (cytosol)
   Genes: prq:CYG50_18800

7. Lauroyl-CoA:(acceptor) 2,3-oxidoreductase, EC 1.3.3.6, 1.3.99.-, 1.3.99.13
   (2E)-Dodecenoyl-CoA + FADH2 => Lauroyl-CoA + FAD  (cytosol)
   Genes: prq:CYG50_11015

8. Octanoyl-CoA:oxygen 2-oxidoreductase, EC 1.3.3.6, 1.3.99.-, 1.3.99.13
   (2E)-Octenoyl-CoA + FADH2 => Octanoyl-CoA + FAD  (cytosol)
   Genes: prq:CYG50_11015

9. Decanoyl-CoA:(acceptor) 2,3-oxidoreductase, EC 1.3.3.6, 1.3.99.-, 1.3.99.13
   (2E)-Decenoyl-CoA + FADH2 => Decanoyl-CoA + FAD  (cytosol)
   Genes: prq:CYG50_11015

10. cis,cis-3,6-Dodecadienoyl-CoA delta3-cis-delta2-trans-isomerase, EC 5.3.3.8
   cis,cis-3,6-Dodecadienoyl-CoA <=> trans,cis-Lauro-2,6-dienoyl-CoA  (cytosol)
   Genes: prq:CYG50_13155